A KEGG organism pathway
Organism: Paraburkholderia acidisoli (Prokaryotes > Bacteria > Betaproteobacteria > Paraburkholderia)
Genes are placed on KEGG's reference pathway by orthology. The organism may not use every step.

Interactions and regulation (reference wiring, genes placed by orthology):
  Key: -> activation, -| inhibition, => induced expression, =| repressed expression, --- binding, -+- dissociation, ..> indirect effect, -/- lost interaction, ... state change.
  cheA/FAZ98_18550 [cheA] -> cheY/FAZ98_13685 [cheY]/FAZ98_18530 [cheY]; cheB/FAZ98_24145 [cheB]; FAZ98_28910 [cheV]/FAZ98_32050 [cheV] (phosphorylation)
  cheB/FAZ98_24145 [cheB] -> FAZ98_04830 [mcp] group (FAZ98_04830 [mcp], FAZ98_06800 [mcp], FAZ98_16710 [mcp], FAZ98_18255 [mcp], FAZ98_19825 [mcp], FAZ98_20200 [mcp], FAZ98_23295 [mcp], FAZ98_23350 [mcp], FAZ98_25545 [mcp], FAZ98_25550 [mcp], FAZ98_26200 [mcp], FAZ98_34010 [mcp], FAZ98_34390 [mcp], FAZ98_06710 [tsr], FAZ98_13670 [tsr], FAZ98_16330 [tsr], FAZ98_16585 [tsr], FAZ98_18300 [tsr], FAZ98_18445 [tsr], FAZ98_22260 [tsr], FAZ98_24220 [tsr], FAZ98_24705 [tsr], FAZ98_27655 [tsr], FAZ98_33225 [tsr], FAZ98_34170 [tsr]); FAZ98_18640 [aer]/FAZ98_33360 [aer] (demethylation, inhibition)
  FAZ98_18640 [aer]/FAZ98_33360 [aer] -> the complex of cheW/FAZ98_19840 [cheW] + cheA/FAZ98_18550 [cheA]
  FAZ98_04830 [mcp] group -> the complex of cheW/FAZ98_19840 [cheW] + cheA/FAZ98_18550 [cheA]
  cheY/FAZ98_13685 [cheY]/FAZ98_18530 [cheY] ..> the complex of fliN + fliM + fliG
  cheY/FAZ98_13685 [cheY]/FAZ98_18530 [cheY] -+- FAZ98_18960 [cheC]
  FAZ98_18960 [cheC] --- cheD/FAZ98_19835 [cheD]
  cheD/FAZ98_19835 [cheD] -> FAZ98_04830 [mcp] group; FAZ98_18640 [aer]/FAZ98_33360 [aer]
  the complex of fliN + fliM + fliG ..> the complex of motA + motB
  FAZ98_13665 [cheR]/FAZ98_19830 [cheR]/FAZ98_24140 [cheR] -> FAZ98_04830 [mcp] group; FAZ98_18640 [aer]/FAZ98_33360 [aer] (methylation, inhibition)
  cheZ -| cheY/FAZ98_13685 [cheY]/FAZ98_18530 [cheY] (dephosphorylation)
  fliN -| cheY/FAZ98_13685 [cheY]/FAZ98_18530 [cheY] (dephosphorylation)
  D-Ribose -> rbsB group (rbsB, FAZ98_03315 [rbsB], FAZ98_06315 [rbsB], FAZ98_06685 [rbsB], FAZ98_15990 [rbsB], FAZ98_18350 [rbsB], FAZ98_21405 [rbsB], FAZ98_22905 [rbsB], FAZ98_27995 [rbsB], FAZ98_28055 [rbsB], FAZ98_29160 [rbsB], FAZ98_30775 [rbsB], FAZ98_32490 [rbsB])
  Dipeptide -> FAZ98_00905 [dppA]/FAZ98_13360 [dppA]
  Serine -> FAZ98_06710 [tsr] group (FAZ98_06710 [tsr], FAZ98_13670 [tsr], FAZ98_16330 [tsr], FAZ98_16585 [tsr], FAZ98_18300 [tsr], FAZ98_18445 [tsr], FAZ98_22260 [tsr], FAZ98_24220 [tsr], FAZ98_24705 [tsr], FAZ98_27655 [tsr], FAZ98_33225 [tsr], FAZ98_34170 [tsr])
  FAZ98_06710 [tsr] group -> the complex of cheW/FAZ98_19840 [cheW] + cheA/FAZ98_18550 [cheA]

Genes:
  FAZ98_04830: methyl-accepting chemotaxis protein [K03406]
  FAZ98_06800: HAMP domain-containing protein [K03406]
  FAZ98_16710: methyl-accepting chemotaxis protein [K03406]
  FAZ98_18255: HAMP domain-containing protein [K03406]
  FAZ98_19825: PAS domain S-box protein [K03406]
  FAZ98_20200: hypothetical protein [K03406]
  FAZ98_23295: methyl-accepting chemotaxis protein [K03406]
  FAZ98_23350: HAMP domain-containing protein [K03406]
  FAZ98_25545: methyl-accepting chemotaxis protein [K03406]
  FAZ98_25550: HAMP domain-containing protein [K03406]
  FAZ98_26200: hypothetical protein [K03406]
  FAZ98_34010: HAMP domain-containing protein [K03406]
  FAZ98_34390: HAMP domain-containing protein [K03406]
  FAZ98_06710: HAMP domain-containing protein [K05874]
  FAZ98_13670: HAMP domain-containing protein [K05874]
  FAZ98_16330: HAMP domain-containing protein [K05874]
  FAZ98_16585: HAMP domain-containing protein [K05874]
  FAZ98_18300: HAMP domain-containing protein [K05874]
  FAZ98_18445: HAMP domain-containing protein [K05874]
  FAZ98_22260: HAMP domain-containing protein [K05874]
  FAZ98_24220: HAMP domain-containing protein [K05874]
  FAZ98_24705: HAMP domain-containing protein [K05874]
  FAZ98_27655: HAMP domain-containing protein [K05874]
  FAZ98_33225: HAMP domain-containing protein [K05874]
  FAZ98_34170: HAMP domain-containing protein [K05874]
  FAZ98_18640: PAS domain-containing protein [K03776]
  FAZ98_33360: PAS domain-containing protein [K03776]
  FAZ98_03315: substrate-binding domain-containing protein [K10439]
  FAZ98_06315: substrate-binding domain-containing protein [K10439]
  FAZ98_06685: substrate-binding domain-containing protein [K10439]
  rbsB (FAZ98_15290): ribose ABC transporter substrate-binding protein RbsB [K10439]
  FAZ98_15990: substrate-binding domain-containing protein [K10439]
  FAZ98_18350: substrate-binding domain-containing protein [K10439]
  FAZ98_21405: substrate-binding domain-containing protein [K10439]
  FAZ98_22905: substrate-binding domain-containing protein [K10439]
  FAZ98_27995: substrate-binding domain-containing protein [K10439]
  FAZ98_28055: substrate-binding domain-containing protein [K10439]
  FAZ98_29160: substrate-binding domain-containing protein [K10439]
  FAZ98_30775: substrate-binding domain-containing protein [K10439]
  FAZ98_32490: substrate-binding domain-containing protein [K10439]
  FAZ98_00905: ABC transporter substrate-binding protein [K12368]
  FAZ98_13360: ABC transporter substrate-binding protein [K12368]
  cheA (FAZ98_13680): chemotaxis protein CheA [K03407; EC 2.7.13.3]
  FAZ98_18550: HAMP domain-containing protein [K03407; EC 2.7.13.3]
  cheW (FAZ98_13675): chemotaxis protein CheW [K03408]
  FAZ98_19840: hypothetical protein [K03408]
  cheY (FAZ98_13650): chemotaxis protein CheY [K03413]
  FAZ98_13685: response regulator [K03413]
  FAZ98_18530: response regulator [K03413]
  FAZ98_18960: chemotaxis protein [K03410]
  cheZ (FAZ98_13645): protein phosphatase CheZ [K03414]
  cheB (FAZ98_13655): chemotaxis-specific protein-glutamate methyltransferase CheB [K03412; EC 3.1.1.61, 3.5.1.44]
  FAZ98_24145: chemotaxis protein CheB [K03412; EC 3.1.1.61, 3.5.1.44]
  FAZ98_28910: response regulator [K03415]
  FAZ98_32050: response regulator [K03415]
  cheD (FAZ98_13660): chemoreceptor glutamine deamidase CheD [K03411; EC 3.5.1.44]
  FAZ98_19835: hypothetical protein [K03411; EC 3.5.1.44]
  FAZ98_13665: chemotaxis protein CheR [K00575; EC 2.1.1.80]
  FAZ98_19830: protein-glutamate O-methyltransferase CheR [K00575; EC 2.1.1.80]
  FAZ98_24140: protein-glutamate O-methyltransferase CheR [K00575; EC 2.1.1.80]
  fliG (FAZ98_13455): flagellar motor switch protein FliG [K02410]
  fliM (FAZ98_13485): flagellar motor switch protein FliM [K02416]
  fliN (FAZ98_13490): flagellar motor switch protein FliN [K02417]
  motA (FAZ98_13695): flagellar motor stator protein MotA [K02556]
  motA (FAZ98_34220): flagellar motor stator protein MotA [K02556]
  motB (FAZ98_13690): flagellar motor protein MotB [K02557]
  motB (FAZ98_34225): flagellar motor protein MotB [K02557]

Name of this pathway: Bacterial chemotaxis - Paraburkholderia acidisoli
KEGG pathway pacs02030
Class: Cellular Processes > Cell motility

Chemotaxis is the process by which cells sense chemical gradients in their environment and then move towards more favorable conditions. In chemotaxis, events at the receptors control autophosphorylation of the CheA histidine kinase, and the phosphohistidine is the substrate for the response regulator CheY, which catalyzes the transfer of the phosphoryl group to a conserved aspartate. The resulting CheY-P can interact with the switch mechanism in the motor. This interaction causes a change in behavior, such as in direction or speed of rotation of flagella.
